Valine, leucine and isoleucine degradation in Endozoicomonas montiporae CL 33
Subsystem of EMBL GEMs Endozoicomonas montiporae CL 33, a genome-scale metabolic model of Endozoicomonas montiporae CL 33. It holds 5 reactions and 2 genes.
The model file names no subsystems; reactions are grouped by the subsystem or pathway that their identifiers have in BiGG, VMH, KEGG or MetaCyc, so a group may be only a fragment of its pathway.

1. 3-hydroxyacyl-CoA dehydratase (3-hydroxyisobutyryl-CoA) (mitochondria), EC 4.2.1.17
   H2O + 2-Methylprop-2-enoyl-CoA → (S)-3-Hydroxyisobutyryl-CoA  (cytosol)

2. 2 Methylprop 2 enoyl CoA  2 Methylbut 2 enoyl CoA, EC 4.2.1.17
   H2O + Trans-2-Methylbut-2-enoyl-CoA ⇌ (S)-3-Hydroxy-2-methylbutyryl-CoA  (cytosol)
   Genes: WP_034872969.1

3. 3 hydroxyacyl CoA dehydrogenase  2 Methylacetoacetyl CoA, EC 1.1.1.35
   NAD+ + (S)-3-Hydroxy-2-methylbutyryl-CoA ⇌ H+ + NADH + 2-Methyl-3-acetoacetyl-CoA  (cytosol)

4. 2-Methylacetyl-CoA thiolase, EC 2.3.1.9
   CoA + 2-Methyl-3-acetoacetyl-CoA → Acetyl-CoA + Propanoyl-CoA  (cytosol)
   Genes: WP_034874597.1

5. 2-oxoisovalerate dehydrogenase (acylating; 3-methyl-2-oxopentanoate), EC 1.2.1.25
   (S)-3-Methyl-2-oxopentanoate + CoA + NAD+ → CO2 + NADH + 2-Methylbutanoyl-CoA  (cytosol)

Genes: WP_034872969.1, WP_034874597.1